Pentose phosphate pathway in Pannonibacter tanglangensis

Class: Carbohydrate degradation. Proteins placed by automatic annotation (unreviewed entries).

Sub-pathway: D-ribose 5-phosphate from D-ribulose 5-phosphate (non-oxidative stage)
Step 1 of 1: ribose-5-phosphate isomerase (EC 5.3.1.6). Genes: rpiA (GWI72_08600, A0A7X5F4I0)
  aldehydo-D-ribose 5-phosphate = D-ribulose 5-phosphate [RHEA:14657]

Sub-pathway: D-glyceraldehyde 3-phosphate and beta-D-fructose 6-phosphate from D-ribose 5-phosphate and D-xylulose 5-phosphate (non-oxidative stage)
Step 2 of 3: transaldolase (EC 2.2.1.2). Genes: fsa (GWI72_14650, A0A7X5F4C4)
  D-sedoheptulose 7-phosphate + D-glyceraldehyde 3-phosphate = D-erythrose 4-phosphate + beta-D-fructose 6-phosphate [RHEA:17053]

Sub-pathway: D-ribulose 5-phosphate from D-glucose 6-phosphate (oxidative stage)
Step 1 of 3: glucose-6-phosphate dehydrogenase (NADP(+)) (EC 1.1.1.49); glucose-6-phosphate dehydrogenase [NAD(P)(+)] (EC 1.1.1.363). Genes: zwf (GWI72_02415, A0A7X5J851)
  D-glucose 6-phosphate + NADP(+) = 6-phospho-D-glucono-1,5-lactone + NADPH + H(+) [RHEA:15841]
Step 3 of 3: phosphogluconate dehydrogenase (NADP(+)-dependent, decarboxylating) (EC 1.1.1.44). Genes: gndA (GWI72_03300, A0A7X5F028)
  6-phospho-D-gluconate + NADP(+) = D-ribulose 5-phosphate + CO2 + NADPH [RHEA:10116]
